Glycerol degradation via glycerol kinase pathway in Mesomycoplasma hyopneumoniae 168

Class: Polyol metabolism. Proteins placed by automatic annotation (unreviewed entries).

Sub-pathway: sn-glycerol 3-phosphate from glycerol
Step 1 of 1: glycerol kinase (EC 2.7.1.30). Genes: glpK (MHP168_385, E4QT35)
  glycerol + ATP = sn-glycerol 3-phosphate + ADP + H(+) [RHEA:21644]
